Agmatine biosynthesis in Prevotella amnii DNF00058

Class: Amine and polyamine biosynthesis. Proteins placed by automatic annotation (unreviewed entries).

Sub-pathway: agmatine from L-arginine
Step 1 of 1: arginine decarboxylase (EC 4.1.1.19). Genes: speA (HMPREF9302_04765, A0A096AYM3)
  L-arginine + H(+) = agmatine + CO2 [RHEA:17641]
